MapMan bin: DNA damage response > nucleotide excision repair (NER) > DNA repair endonuclease (XPG)
Species: Brassica oleracea
Database: MapMan bin assignment (PLAZA 5.0)
Identifier: 14.6.5
Parent bin: DNA damage response > nucleotide excision repair (NER)

Genes assigned to this bin (1):
- BolC7t44234H
